# ABC transporters - Azospira inquinata
KEGG pathway aiq02010
Organism: Azospira inquinata (Prokaryotes > Bacteria > Betaproteobacteria > Azospira)
The steps and any description are KEGG's general ones. This genome's genes are matched to them by orthology.
Only part of this genome's gene assignments is listed here.
Class: Environmental Information Processing > Membrane transport

[Interactions and regulation (reference wiring, genes placed by orthology)]
* Key: -> activation, -| inhibition, => induced expression, =| repressed expression, --- binding, -+- dissociation, ..> indirect effect, -/- lost interaction, ... state change.
* Sulfate/Thiosulfate is linked to the complex of Azoinq_10050 [cysA] + cysW + cysT (relation type not given)
* Orthophosphate is linked to the complex of pstB + pstA + pstC + pstS (relation type not given)
* Nitrate/Nitrite/Cyanate is linked to the complex of Azoinq_04035 [nrtC] + ntrB (relation type not given)
* Orthophosphoric monoester is linked to phnD (relation type not given)
* Lipopolysaccharide is linked to Azoinq_08605 [wzt] (relation type not given)
* Molybdate is linked to the complex of modC + modB + modA (relation type not given)
* Lipoprotein is linked to lolD (relation type not given)
* Lipopolysaccharide is linked to the complex of lptB + lptG + lptF (relation type not given)
* Heme is linked to the complex of ccmA + ccmB + ccsA (relation type not given)
* L-Valine/L-Leucine/L-Isoleucine is linked to Azoinq_05750 [livF] (relation type not given)
* Urea is linked to the complex of urtE + urtD + urtC + urtB + urtA (relation type not given)
* Phospholipid is linked to Azoinq_04365 [mlaF]/Azoinq_13460 [mlaF] (relation type not given)

[Genes]
* Azoinq_05750: ABC transporter ATP-binding protein [K01996]
* modC (Azoinq_05980): molybdenum ABC transporter ATP-binding protein [K02017; EC 7.3.2.5]
* modB (Azoinq_05985): molybdate transport system permease protein [K02018]
* modA (Azoinq_05990): molybdate transport system substrate-binding protein [K02020]
* pstB (Azoinq_12140): phosphate ABC transporter ATP-binding protein PstB [K02036; EC 7.3.2.1]
* pstC (Azoinq_12130): phosphate transport system permease protein [K02037]
* pstA (Azoinq_12135): phosphate transport system permease protein [K02038]
* pstS (Azoinq_00820): phosphate ABC transporter substrate-binding protein PstS [K02040]
* pstS (Azoinq_12125): phosphate ABC transporter substrate-binding protein PstS [K02040]
* phnD (Azoinq_00370): phosphonate transport system substrate-binding protein [K02044]
* Azoinq_10050: sulfate ABC transporter ATP-binding protein [K02045; EC 7.3.2.3]
* cysT (Azoinq_10040): sulfate/thiosulfate transport system permease protein [K02046]
* cysW (Azoinq_10045): sulfate/thiosulfate transport system permease protein [K02047]
* Azoinq_04365: ABC transporter ATP-binding protein [K02065]
* Azoinq_13460: ATP-binding cassette domain-containing protein [K02065]
* ccmA (Azoinq_07950): cytochrome c biogenesis heme-transporting ATPase CcmA [K02193; EC 7.6.2.5]
* ccmB (Azoinq_07945): heme exporter protein B [K02194]
* ccsA (Azoinq_07940): heme exporter protein C [K02195]
* ccmD (Azoinq_07935): heme exporter protein D [K02196]
* lptB (Azoinq_07525): LPS export ABC transporter ATP-binding protein [K06861; EC 7.5.2.5]
* lptF (Azoinq_03220): lipopolysaccharide export system permease protein [K07091]
* Azoinq_08605: ABC transporter ATP-binding protein [K09691; EC 7.5.2.14]
* lolD (Azoinq_13700): lipoprotein-releasing system ATP-binding protein [K09810; EC 7.6.2.-]
* msbA (Azoinq_08485): lipid A export permease/ATP-binding protein MsbA [K11085; EC 7.5.2.6]
* lptG (Azoinq_03215): lipopolysaccharide export system permease protein [K11720]
* urtA (Azoinq_14045): urea transport system substrate-binding protein [K11959]
* urtB (Azoinq_14040): urea transport system permease protein [K11960]
* urtC (Azoinq_14035): urea transport system permease protein [K11961]
* urtD (Azoinq_14030): urea transport system ATP-binding protein [K11962]
* urtE (Azoinq_14025): urea transport system ATP-binding protein [K11963]
* ntrB (Azoinq_04040): nitrate/nitrite transport system permease protein [K15577]
* Azoinq_04035: ABC transporter ATP-binding protein [K15578; EC 7.3.2.4]
